A KEGG organism pathway
Organism: Enhydra lutris kenyoni (northern sea otter) (Eukaryotes > Animals > Mammals > Carnivora)
Projected from a reference pathway through KEGG orthologs, so not all of it need apply to this organism.

Interactions and regulation (reference wiring, genes placed by orthology):
111156359 [EGF] group (111156359 [EGF], 111145884 [PDGFA], 111157534 [PDGFB], 111153783 [PDGFC_D], 111155335 [PDGFC_D]) activates 111157042 [EGFR]/111148924 [PDGFRA]/111140848 [PDGFRB].
111157042 [EGFR]/111148924 [PDGFRA]/111140848 [PDGFRB] activates 111160411 [GRB2] and 111147545 [PIK3CA_B_D] group (111147545 [PIK3CA_B_D], 111154641 [PIK3CA_B_D], 111155003 [PIK3CA_B_D], 111143470 [PIK3R1_2_3], 111143790 [PIK3R1_2_3], 111155224 [PIK3R1_2_3]).
111160411 [GRB2] activates 111158354 [SOS]/111160889 [SOS].
111158354 [SOS]/111160889 [SOS] activates 111140316 [HRAS]/111159984 [KRAS]/111143238 [NRAS].
111140316 [HRAS]/111159984 [KRAS]/111143238 [NRAS] activates 111144322 [RAF1] and 111145587 [RALGDS].
111140316 [HRAS]/111159984 [KRAS]/111143238 [NRAS] indirectly activates 111150121 [PLD1_2]/111161193 [PLD1_2] and 111141423 [PLCG1].
111144322 [RAF1] indirectly activates 111150121 [PLD1_2]/111161193 [PLD1_2] and 111149619 [CHK]/111157491 [CHK].
111144322 [RAF1] activates 111153158 [MAP2K1]/111161815 [MAP2K2] by phosphorylation.
111153158 [MAP2K1]/111161815 [MAP2K2] activates 111142759 [ERK]/111162236 [ERK] by phosphorylation.
111142759 [ERK]/111162236 [ERK] inhibits PCYT1B/PCYT1A by phosphorylation.
111142759 [ERK]/111162236 [ERK] induces expression of 111140157 [PLA2G4] group (111140157 [PLA2G4], 111140619 [PLA2G4], 111150782 [PLA2G4], 111160468 [PLA2G4], 111162039 [PLA2G4]).
111145587 [RALGDS] activates 111144860 [JNK]/111154016 [JNK]/111158897 [JNK].
111145587 [RALGDS] indirectly activates 111150121 [PLD1_2]/111161193 [PLD1_2] and 111149619 [CHK]/111157491 [CHK].
111144860 [JNK]/111154016 [JNK]/111158897 [JNK] inhibits PCYT1B/PCYT1A by phosphorylation.
111144860 [JNK]/111154016 [JNK]/111158897 [JNK] induces expression of 111140157 [PLA2G4] group.
111147545 [PIK3CA_B_D] group activates Phosphatidylinositol-3,4,5-trisphosphate.
111147545 [PIK3CA_B_D] group indirectly activates 111149619 [CHK]/111157491 [CHK] and 111150121 [PLD1_2]/111161193 [PLD1_2].
Phosphatidylinositol-3,4,5-trisphosphate activates 111156293 [PDPK1].
111156293 [PDPK1] activates 111148765 [AKT]/111150885 [AKT]/111161374 [AKT].
111148765 [AKT]/111150885 [AKT]/111161374 [AKT] inhibits 111145731 [TSC1]/111156259 [TSC2] by phosphorylation.
111154404 [RHEB] activates 111154883 [MTOR].
111154883 [MTOR] activates 111149588 [RPS6KB]/111151757 [RPS6KB] by phosphorylation.
111154883 [MTOR] inhibits 111144538 [EIF4EBP1] by phosphorylation.
111157856 [SP1] indirectly activates SLC44A2 group (SLC44A2, SLC22A2, SLC22A5, 111155953 [SLC5A7], 111146248 [SLC44A1], 111142902 [SLC44A2_4_5], 111152330 [SLC44A2_4_5], 111143353 [SLC44A3], 111158719 [SLC22A1], 111158710 [SLC22A3], 111141140 [SLC22A4_5_21]).
HIF1A indirectly activates 111149619 [CHK]/111157491 [CHK].
Phosphatidate activates 111144322 [RAF1], 111154883 [MTOR], 111153502 [PIP5K]/111161679 [PIP5K]/111161951 [PIP5K] and 111145636 [RAC1]/111157484 [RAC2]/111160304 [RAC3].
111145636 [RAC1]/111157484 [RAC2]/111160304 [RAC3] indirectly activates WASF1/WASF2/WASF3.
111153502 [PIP5K]/111161679 [PIP5K]/111161951 [PIP5K] indirectly activates WAS.
JUN/FOS indirectly activates 111149619 [CHK]/111157491 [CHK].
111157856 [SP1] indirectly activates 111150121 [PLD1_2]/111161193 [PLD1_2].
111157856 [SP1] indirectly activates PCYT1B/PCYT1A.
Diacylglycerol activates 111158087 [PRKCA]/111162208 [PRKCB]/111139613 [PRKCG].

Genes:
111153502: phosphatidylinositol 4-phosphate 5-kinase type-1 beta [K00889; EC 2.7.1.68]
111161679: phosphatidylinositol 4-phosphate 5-kinase type-1 gamma isoform X1 [K00889; EC 2.7.1.68]
111161951: phosphatidylinositol 4-phosphate 5-kinase type-1 alpha isoform X1 [K00889; EC 2.7.1.68]
111145812: diacylglycerol kinase delta isoform X1 [K00901; EC 2.7.1.107]
111147026: diacylglycerol kinase eta isoform X1 [K00901; EC 2.7.1.107]
111147309: diacylglycerol kinase beta isoform X1 [K00901; EC 2.7.1.107]
111148844: diacylglycerol kinase gamma isoform X1 [K00901; EC 2.7.1.107]
111149289: diacylglycerol kinase theta [K00901; EC 2.7.1.107]
111149433: diacylglycerol kinase zeta isoform X1 [K00901; EC 2.7.1.107]
DGKK (111150483): diacylglycerol kinase kappa [K00901; EC 2.7.1.107]
111151327: diacylglycerol kinase epsilon [K00901; EC 2.7.1.107]
111151963: diacylglycerol kinase iota [K00901; EC 2.7.1.107]
111160133: diacylglycerol kinase alpha isoform X1 [K00901; EC 2.7.1.107]
111147545: phosphatidylinositol 4,5-bisphosphate 3-kinase catalytic subunit alpha isoform [K00922; EC 2.7.1.153]
111154641: phosphatidylinositol 4,5-bisphosphate 3-kinase catalytic subunit delta isoform isoform X1 [K00922; EC 2.7.1.153]
111155003: LOW QUALITY PROTEIN: phosphatidylinositol 4,5-bisphosphate 3-kinase catalytic subunit beta isoform [K00922; EC 2.7.1.153]
PCYT1B (111150513): choline-phosphate cytidylyltransferase B [K00968; EC 2.7.7.15]
PCYT1A (111155080): choline-phosphate cytidylyltransferase A [K00968; EC 2.7.7.15]
111142085: cholinephosphotransferase 1 [K00994; EC 2.7.8.2]
111142827: phospholipid phosphatase 3-like [K01080; EC 3.1.3.4, 3.1.3.113, 3.1.3.114, 3.1.3.115]
111143080: phospholipid phosphatase 3 [K01080; EC 3.1.3.4, 3.1.3.113, 3.1.3.114, 3.1.3.115]
111156867: phospholipid phosphatase 1 isoform X1 [K01080; EC 3.1.3.4, 3.1.3.113, 3.1.3.114, 3.1.3.115]
111161764: phospholipid phosphatase 2 [K01080; EC 3.1.3.4, 3.1.3.113, 3.1.3.114, 3.1.3.115]
111150121: phospholipase D1 isoform X1 [K01115; EC 3.1.4.4]
111161193: phospholipase D2 [K01115; EC 3.1.4.4]
111141423: 1-phosphatidylinositol 4,5-bisphosphate phosphodiesterase gamma-1 isoform X1 [K01116; EC 3.1.4.11]
111143470: phosphoinositide-3-kinase regulatory subunit alpha/beta/delta [K02649]
111143790: phosphoinositide-3-kinase regulatory subunit alpha/beta/delta [K02649]
111155224: phosphoinositide-3-kinase regulatory subunit alpha/beta/delta [K02649]
111158087: protein kinase C alpha type isoform X1 [K02677; EC 2.7.11.13]
111140316: GTPase HRas isoform X1 [K02833]
111158354: son of sevenless [K03099]
111160889: son of sevenless [K03099]
111156359: pro-epidermal growth factor isoform X1 [K04357]
111145884: platelet-derived growth factor subunit A isoform X1 [K04359]
111157042: epidermal growth factor receptor isoform X1 [K04361; EC 2.7.10.1]
111148924: platelet-derived growth factor receptor alpha isoform X1 [K04363; EC 2.7.10.1]
111160411: growth factor receptor-bound protein 2 [K04364]
111144322: RAF proto-oncogene serine/threonine-protein kinase isoform X1 [K04366; EC 2.7.11.1]
111153158: dual specificity mitogen-activated protein kinase kinase 1 [K04368; EC 2.7.12.2]
111161815: dual specificity mitogen-activated protein kinase kinase 2 [K04369; EC 2.7.12.2]
111142759: mitogen-activated protein kinase 1 [K04371; EC 2.7.11.24]
111162236: LOW QUALITY PROTEIN: mitogen-activated protein kinase 3 [K04371; EC 2.7.11.24]
FOS (111148602): proto-oncogene protein c-fos [K04379]
111145636: ras-related C3 botulinum toxin substrate 1 isoform X1 [K04392]
111144860: mitogen-activated protein kinase 8 [K04440; EC 2.7.11.24]
111154016: mitogen-activated protein kinase 10 isoform X1 [K04440; EC 2.7.11.24]
111158897: mitogen-activated protein kinase 9 isoform X1 [K04440; EC 2.7.11.24]
JUN (111143174): transcription factor AP-1 [K04448]
111148765: RAC-alpha serine/threonine-protein kinase isoform X1 [K04456; EC 2.7.11.1]
111150885: RAC-gamma serine/threonine-protein kinase isoform X1 [K04456; EC 2.7.11.1]
111161374: RAC-beta serine/threonine-protein kinase [K04456; EC 2.7.11.1]
111157856: transcription factor Sp1 [K04684]
111149588: ribosomal protein S6 kinase beta-2 isoform X1 [K04688; EC 2.7.11.1]
111151757: ribosomal protein S6 kinase beta-1 isoform X1 [K04688; EC 2.7.11.1]
111140848: platelet-derived growth factor receptor beta isoform X1 [K05089; EC 2.7.10.1]
111153783: platelet-derived growth factor D isoform X1 [K05450]
111155335: platelet-derived growth factor C [K05450]
WAS (111150530): wiskott-Aldrich syndrome protein [K05747]
WASF2 (111142836): WAS protein family, member 2 [K05748]
WASF1 (111158284): WAS protein family, member 1 [K05753]
WASF3 (111159899): WAS protein family, member 3 [K06083]
LYPLA1 (111155472): acyl-protein thioesterase 1 isoform X1 [K06128; EC 3.1.1.5]
111156293: 3-phosphoinositide-dependent protein kinase 1 isoform X1 [K06276; EC 2.7.11.1]
111146248: choline transporter-like protein 1 isoform X1 [K06515]
111154883: serine/threonine-protein kinase mTOR [K07203; EC 2.7.11.1]
111144538: eukaryotic translation initiation factor 4E binding protein 1 [K07205]
111145731: tuberous sclerosis 1 [K07206]
111156259: tuberous sclerosis 2 [K07207]
111154404: GTP-binding protein Rheb [K07208]
111159984: GTPase KRas isoform X1 [K07827]
111143238: GTPase NRas [K07828]
111157484: ras-related C3 botulinum toxin substrate 2 [K07860]
111160304: ras-related C3 botulinum toxin substrate 3 isoform X1 [K07861]
111158719: solute carrier family 22 member 1-like [K08198]
SLC22A2 (111158722): solute carrier family 22 member 2 [K08199]
111158710: solute carrier family 22 member 3 isoform X1 [K08200]
SLC22A5 (111140892): solute carrier family 22 member 5 [K08202]
111141140: solute carrier family 22 member 4 isoform X1 [K08202]
HIF1A (111159390): hypoxia-inducible factor 1-alpha isoform X1 [K08268]
111145587: ral guanine nucleotide dissociation stimulator isoform X1 [K08732]
111149619: choline kinase alpha isoform X1 [K14156; EC 2.7.1.32, 2.7.1.82]
111157491: choline/ethanolamine kinase [K14156; EC 2.7.1.32, 2.7.1.82]
111155953: high affinity choline transporter 1 [K14387]
111143353: choline transporter-like protein 3 isoform X1 [K15282]
111142902: choline transporter-like protein 5 [K15377]
111152330: choline transporter-like protein 4 [K15377]
SLC44A2 (111162399): choline transporter-like protein 2 isoform X1 [K15377]
111140157: LOW QUALITY PROTEIN: cytosolic phospholipase A2 epsilon [K16342; EC 3.1.1.4]
111140619: cytosolic phospholipase A2 delta [K16342; EC 3.1.1.4]
111150782: cytosolic phospholipase A2 [K16342; EC 3.1.1.4]
111160468: cytosolic phospholipase A2 zeta [K16342; EC 3.1.1.4]
111162039: cytosolic phospholipase A2 beta-like isoform X1 [K16342; EC 3.1.1.4]
111157534: platelet-derived growth factor subunit B isoform X1 [K17386]
111141391: glycerophosphocholine phosphodiesterase GPCPD1 isoform X1 [K18695; EC 3.1.4.2]
111162208: protein kinase C beta type isoform X1 [K19662; EC 2.7.11.13]
111139613: protein kinase C gamma type [K19663; EC 2.7.11.13]

The pathway described above: Choline metabolism in cancer - Enhydra lutris kenyoni (northern sea otter)
KEGG pathway elk05231
Class: Human Diseases > Cancer: overview
